heptaprenyl diphosphate biosynthesis

Organism: Salvia miltiorrhiza Bunge
Source: RedsageCyc enzyme list, placed on PMN pathways by enzyme name (computationally predicted pathway/genome database)

Steps:
1. (2E,6E)-farnesyl diphosphate + 4 3-methylbut-3-en-1-yl diphosphate => all-trans-heptaprenyl diphosphate + 4 diphosphate (EC 2.5.1.30; TRANS-HEXAPRENYLTRANSTRANSFERASE-RXN)
   enzyme: heptaprenyl diphosphate synthase, encoded by SMIL_00005631, SMIL_00021985, SMIL_00028562

Genes (3): SMIL_00005631, SMIL_00021985, SMIL_00028562

Identifier: PWY-5807
Pathway class: All-trans Polyprenyl Diphosphate Biosynthesis
Linked pathways: (2E,6E)-farnesyl diphosphate -> trans, trans-farnesyl diphosphate biosynthesis
Evidence in the reference record: computational

Summary (from the reference record of this pathway):
In this pathway multiple units of isopentenyl diphosphate (IPP) undergo a series of polymerizations to form a polyisoprenoid chain.

The sequential addition of isoprenyl units to (2E,6E)-farnesyl diphosphate is performed by polyprenyl diphosphate synthase enzymes such as the Escherichia coli enzyme octaprenyl diphosphate synthase.

Additional isoprenoid units are added to a maximal length that is determined by the specific enzyme. Most organisms generate polyprenyl chains of predominantly one length. Once completed, the polyprenyl chain is incorporated into other molecules, such as quinones. The enzyme that attaches the polyprenyl chain to the quinone precursor molecule does not have a preference towards a particular length. Thus, the length of the polyprenyl chain in the mature quinone molecule is determined by the predominant polyprenyl diphosphate synthase enzyme of the organism.

In most organisms there is one type of a predominant quinone, with a specific polyprenyl chain length. However, most organisms also have minor amounts of quinones with a different polyprenyl chain length.

Organisms whose main quinone contains a chain of 7 isoprenyl units include some Gram-negative bacteria (for example, the gliding bacterium Flexibacter elegans and the phototroph Allochromatium vinosum strain D), but mostly Gram-positive bacteria, such as many members of the Bacillus, Staphylococcus and Listeria genera. For a review detailing the polyprenyl chain length in different bacteria, see [PMID 7022156].
